L-arginine biosynthesis in Desulfobulbus propionicus DSM 2032

Class: Amino-acid biosynthesis. Proteins placed by automatic annotation (unreviewed entries).

Sub-pathway: N(2)-acetyl-L-ornithine from L-glutamate
Step 1 of 4: amino-acid N-acetyltransferase (EC 2.3.1.1); glutamate N-acetyltransferase (EC 2.3.1.35). Genes: argJ (Despr_1673, A0A7U3YLZ6)
  L-glutamate + acetyl-CoA = N-acetyl-L-glutamate + CoA + H(+) [RHEA:24292]
  N(2)-acetyl-L-ornithine + L-glutamate = N-acetyl-L-glutamate + L-ornithine [RHEA:15349]
Step 2 of 4: acetylglutamate kinase (EC 2.7.2.8). Genes: argB (Despr_0514, A0A7U3YJT1)
  N-acetyl-L-glutamate + ATP = N-acetyl-L-glutamyl 5-phosphate + ADP [RHEA:14629]
Step 3 of 4: N-acetyl-gamma-glutamyl-phosphate reductase (EC 1.2.1.38). Genes: argC (Despr_0946, A0A7U3YKM6)
  N-acetyl-L-glutamate 5-semialdehyde + phosphate + NADP(+) = N-acetyl-L-glutamyl 5-phosphate + NADPH + H(+) [RHEA:21588]
Step 4 of 4: acetylornithine transaminase (EC 2.6.1.11). Genes: argD (Despr_0515, A0A7U3YJT0)
  N(2)-acetyl-L-ornithine + 2-oxoglutarate = N-acetyl-L-glutamate 5-semialdehyde + L-glutamate [RHEA:18049]

Sub-pathway: carbamoyl phosphate from bicarbonate
Step 1 of 1: carbamoyl-phosphate synthase (glutamine-hydrolyzing) (EC 6.3.5.5). Genes: carA (Despr_0928, A0A7U3YKL1)
  hydrogencarbonate + L-glutamine + 2 ATP + H2O = carbamoyl phosphate + L-glutamate + 2 ADP + phosphate + 2 H(+) [RHEA:18633]
  L-glutamine + H2O = L-glutamate + NH4(+) [RHEA:15889]
Step 1 of 1: carbamoyl-phosphate synthase (glutamine-hydrolyzing) (EC 6.3.5.5); carbamoyl-phosphate synthase (ammonia) (EC 6.3.4.16). Genes: carB (Despr_0929, A0A7U3YKK5), carB (Despr_3296, A0A7U3YPZ1)
  hydrogencarbonate + L-glutamine + 2 ATP + H2O = carbamoyl phosphate + L-glutamate + 2 ADP + phosphate + 2 H(+) [RHEA:18633]
  hydrogencarbonate + NH4(+) + 2 ATP = carbamoyl phosphate + 2 ADP + phosphate + 2 H(+) [RHEA:18029]

Sub-pathway: L-arginine from L-ornithine and carbamoyl phosphate
Step 2 of 3: argininosuccinate synthase (EC 6.3.4.5). Genes: argG (Despr_0518, A0A7U3YJS5)
  L-citrulline + L-aspartate + ATP = 2-(N(omega)-L-arginino)succinate + AMP + diphosphate + H(+) [RHEA:10932]
Step 3 of 3: argininosuccinate lyase (EC 4.3.2.1). Genes: argH (Despr_0519, A0A7U3YJU2)
  2-(N(omega)-L-arginino)succinate = fumarate + L-arginine [RHEA:24020]
